Organism: Rhizobium vallis. Proteins placed by automatic annotation (unreviewed entries).

Sub-pathway: 3,4-dihydroxybenzoate from 3-dehydroquinate
Step 2 of 2: 3-dehydroshikimate dehydratase (EC 4.2.1.118). Genes: EFQ99_28360 (A0A432PDL7)
  3-dehydroshikimate = 3,4-dihydroxybenzoate + H2O [RHEA:24848]

Pathway: 3,4-dihydroxybenzoate biosynthesis (aromatic compound metabolism) in Rhizobium vallis.
